Pathway: Fatty acid elongation - Trypanosoma brucei brucei
KEGG pathway tbr00062
Organism: Trypanosoma brucei brucei (Eukaryotes > Protists > Euglenozoa > Kinetoplasts)
Projected from a reference pathway through KEGG orthologs, so not all of it need apply to this organism.
Class: Metabolism > Lipid metabolism

Reactions:
- 3-Oxoacyl-CoA <=> (3S)-3-Hydroxyacyl-CoA. (3S)-3-Hydroxyacyl-CoA + NAD+ <=> 3-Oxoacyl-CoA + NADH + H+ (R01778, EC 1.1.1.35). Catalysed by 3-hydroxyacyl-CoA dehydrogenase: Tb927.2.4130.
- (3S)-3-Hydroxyacyl-CoA <=> trans-2,3-Dehydroacyl-CoA. (3S)-3-Hydroxyacyl-CoA <=> trans-2,3-Dehydroacyl-CoA + H2O (R02685, EC 4.2.1.17). Catalysed by enoyl-CoA hydratase: Tb927.3.4850.
- 3-Oxohexanoyl-CoA <=> (S)-Hydroxyhexanoyl-CoA. (S)-Hydroxyhexanoyl-CoA + NAD+ <=> 3-Oxohexanoyl-CoA + NADH + H+ (R04748, EC 1.1.1.35). Catalysed by 3-hydroxyacyl-CoA dehydrogenase: Tb927.2.4130.
- (S)-Hydroxyhexanoyl-CoA <=> trans-Hex-2-enoyl-CoA. (S)-Hydroxyhexanoyl-CoA <=> trans-Hex-2-enoyl-CoA + H2O (R04749, EC 4.2.1.17). Catalysed by enoyl-CoA hydratase: Tb927.3.4850.
- 3-Oxooctanoyl-CoA <=> (S)-3-Hydroxyoctanoyl-CoA. (S)-3-Hydroxyoctanoyl-CoA + NAD+ <=> 3-Oxooctanoyl-CoA + NADH + H+ (R04745, EC 1.1.1.35). Catalysed by 3-hydroxyacyl-CoA dehydrogenase: Tb927.2.4130.
- (S)-3-Hydroxyoctanoyl-CoA <=> trans-Oct-2-enoyl-CoA. (S)-3-Hydroxyoctanoyl-CoA <=> trans-Oct-2-enoyl-CoA + H2O (R04746, EC 4.2.1.17). Catalysed by enoyl-CoA hydratase: Tb927.3.4850.
- 3-Oxodecanoyl-CoA <=> (S)-Hydroxydecanoyl-CoA. (S)-Hydroxydecanoyl-CoA + NAD+ <=> 3-Oxodecanoyl-CoA + NADH + H+ (R04743, EC 1.1.1.35). Catalysed by 3-hydroxyacyl-CoA dehydrogenase: Tb927.2.4130.
- (S)-Hydroxydecanoyl-CoA <=> trans-Dec-2-enoyl-CoA. (S)-Hydroxydecanoyl-CoA <=> trans-Dec-2-enoyl-CoA + H2O (R04744, EC 4.2.1.17). Catalysed by enoyl-CoA hydratase: Tb927.3.4850.
- 3-Oxododecanoyl-CoA <=> (S)-3-Hydroxydodecanoyl-CoA. (S)-3-Hydroxydodecanoyl-CoA + NAD+ <=> 3-Oxododecanoyl-CoA + NADH + H+ (R04741, EC 1.1.1.35). Catalysed by 3-hydroxyacyl-CoA dehydrogenase: Tb927.2.4130.
- (S)-3-Hydroxydodecanoyl-CoA <=> 2-trans-Dodecenoyl-CoA. (S)-3-Hydroxydodecanoyl-CoA <=> 2-trans-Dodecenoyl-CoA + H2O (R04170, EC 4.2.1.17). Catalysed by enoyl-CoA hydratase: Tb927.3.4850.
- 3-Oxotetradecanoyl-CoA <=> (S)-3-Hydroxytetradecanoyl-CoA. (S)-3-Hydroxytetradecanoyl-CoA + NAD+ <=> 3-Oxotetradecanoyl-CoA + NADH (R04739, EC 1.1.1.35). Catalysed by 3-hydroxyacyl-CoA dehydrogenase: Tb927.2.4130.
- (S)-3-Hydroxytetradecanoyl-CoA <=> trans-Tetradec-2-enoyl-CoA. (S)-3-Hydroxytetradecanoyl-CoA <=> trans-Tetradec-2-enoyl-CoA + H2O (R04740, EC 4.2.1.17). Catalysed by enoyl-CoA hydratase: Tb927.3.4850.
- 3-Oxopalmitoyl-CoA <=> (S)-3-Hydroxyhexadecanoyl-CoA. (S)-3-Hydroxyhexadecanoyl-CoA + NAD+ <=> 3-Oxopalmitoyl-CoA + NADH + H+ (R04737, EC 1.1.1.35). Catalysed by 3-hydroxyacyl-CoA dehydrogenase: Tb927.2.4130.
- (S)-3-Hydroxyhexadecanoyl-CoA <=> trans-Hexadec-2-enoyl-CoA. (S)-3-Hydroxyhexadecanoyl-CoA <=> trans-Hexadec-2-enoyl-CoA + H2O (R04738, EC 4.2.1.17). Catalysed by enoyl-CoA hydratase: Tb927.3.4850.
- Malonyl-CoA + Very-long-chain acyl-CoA => Very-long-chain 3-oxoacyl-CoA. Very-long-chain acyl-CoA + Malonyl-CoA <=> Very-long-chain 3-oxoacyl-CoA + CO2 + CoA (R10825, EC 2.3.1.199). Catalysed by elongation of very long chain fatty acids protein 6: Tb927.7.4180.
- Very-long-chain 3-oxoacyl-CoA => Very-long-chain (3R)-3-hydroxyacyl-CoA. Very-long-chain (3R)-3-hydroxyacyl-CoA + NADP+ <=> Very-long-chain 3-oxoacyl-CoA + NADPH + H+ (R10826, EC 1.1.1.330). Catalysed by 17beta-estradiol 17-dehydrogenase / very-long-chain 3-oxoacyl-CoA reductase: Tb927.5.1210.
- Very-long-chain (3R)-3-hydroxyacyl-CoA => Very-long-chain trans-2,3-dehydroacyl-CoA. Very-long-chain (3R)-3-hydroxyacyl-CoA <=> Very-long-chain trans-2,3-dehydroacyl-CoA + H2O (R10827, EC 4.2.1.134). Catalysed by very-long-chain (3R)-3-hydroxyacyl-CoA dehydratase: Tb10.406.0290.
- Very-long-chain trans-2,3-dehydroacyl-CoA => Long-chain acyl-CoA. Very-long-chain acyl-CoA + NADP+ <=> Very-long-chain trans-2,3-dehydroacyl-CoA + NADPH + H+ (R10828, EC 1.3.1.93). Catalysed by very-long-chain enoyl-CoA reductase: Tb927.3.1840.

Compounds on the reference map, across all species:
Acetyl-CoA; Acyl-CoA; Malonyl-CoA; Butanoyl-CoA; Palmitoyl-CoA; Fatty acid; Hexadecanoic acid; 3-Oxoacyl-CoA; 2,3-Dehydroacyl-CoA; Long-chain fatty acid; (3S)-3-Hydroxyacyl-CoA; trans-2,3-Dehydroacyl-CoA; Lauroyl-CoA; Octanoyl-CoA; Tetradecanoyl-CoA; Long-chain acyl-CoA; 2-trans-Dodecenoyl-CoA; (S)-3-Hydroxyhexadecanoyl-CoA; 3-Oxopalmitoyl-CoA; (S)-3-Hydroxytetradecanoyl-CoA; 3-Oxotetradecanoyl-CoA; (S)-3-Hydroxydodecanoyl-CoA; 3-Oxododecanoyl-CoA; (S)-Hydroxydecanoyl-CoA; 3-Oxodecanoyl-CoA; (S)-3-Hydroxyoctanoyl-CoA; 3-Oxooctanoyl-CoA; (S)-Hydroxyhexanoyl-CoA; 3-Oxohexanoyl-CoA; Hexanoyl-CoA; trans-Hex-2-enoyl-CoA; trans-Hexadec-2-enoyl-CoA; trans-Tetradec-2-enoyl-CoA; Decanoyl-CoA; trans-Dec-2-enoyl-CoA; trans-Oct-2-enoyl-CoA; Very-long-chain acyl-CoA; Very-long-chain 3-oxoacyl-CoA; Very-long-chain (3R)-3-hydroxyacyl-CoA; Very-long-chain trans-2,3-dehydroacyl-CoA

Modules complete in this genome:
- Fatty acid elongation in endoplasmic reticulum (M00415)

Related pathways:
- Fatty acid degradation
